Purine and Pyrimidine Biosynthesis in Microtetraspora malaysiensis NBRC 100735
Subsystem of EMBL GEMs Microtetraspora malaysiensis NBRC 100735, a genome-scale metabolic model of Microtetraspora malaysiensis NBRC 100735. It holds 21 reactions and 28 genes.
The model file names no subsystems; reactions are grouped by the subsystem or pathway that their identifiers have in BiGG, VMH, KEGG or MetaCyc, so a group may be only a fragment of its pathway.

reaction | equation | compartment | EC | gene rule | PMID
ADSS: Adenylosuccinate synthase | L-Aspartate + GTP + IMP -> N6-(1,2-Dicarboxyethyl)-AMP + GDP + 2 H+ + Phosphate | cytosol | 6.3.4.4 | WP_067137828.1 | -
ADSL1r: Adenylsuccinate lyase | N6-(1,2-Dicarboxyethyl)-AMP <-> AMP + Fumarate | cytosol | 4.3.2.2 | WP_067126878.1 | -
ADSL2r: Adenylosuccinate lyase | (S)-2-[5-Amino-1-(5-phospho-D-ribosyl)imidazole-4-carboxamido]succinate <-> 5-Amino-1-(5-Phospho-D-ribosyl)imidazole-4-carboxamide + Fumarate | cytosol | 4.3.2.2 | WP_067126878.1 | -
AICART: Phosphoribosylaminoimidazolecarboxamide formyltransferase | 10-Formyltetrahydrofolate + 5-Amino-1-(5-Phospho-D-ribosyl)imidazole-4-carboxamide <-> 5-Formamido-1-(5-phospho-D-ribosyl)imidazole-4-carboxamide + 5,6,7,8-Tetrahydrofolate | cytosol | 2.1.2.3 | WP_067129804.1 | -
IMPC: IMP cyclohydrolase | H2O + IMP <-> 5-Formamido-1-(5-phospho-D-ribosyl)imidazole-4-carboxamide | cytosol | 3.5.4.10 | WP_067129804.1 | -
GARFT: Phosphoribosylglycinamide formyltransferase | 10-Formyltetrahydrofolate + N1-(5-Phospho-D-ribosyl)glycinamide <-> N2-Formyl-N1-(5-phospho-D-ribosyl)glycinamide + H+ + 5,6,7,8-Tetrahydrofolate | cytosol | 2.1.2.2 | WP_084258753.1 | -
PRFGS: Phosphoribosylformylglycinamidine synthase | ATP + N2-Formyl-N1-(5-phospho-D-ribosyl)glycinamide + L-Glutamine + H2O -> ADP + 2-(Formamido)-N1-(5-phospho-D-ribosyl)acetamidine + L-Glutamate + H+ + Phosphate | cytosol | 6.3.5.3 | WP_067137916.1 and WP_067137918.1 | -
PRAIS: Phosphoribosylaminoimidazole synthase | ATP + 2-(Formamido)-N1-(5-phospho-D-ribosyl)acetamidine -> ADP + 5-amino-1-(5-phospho-D-ribosyl)imidazole + 2 H+ + Phosphate | cytosol | 6.3.3.1 | WP_067137903.1 | -
ASPCT: Aspartate carbamoyltransferase | L-Aspartate + Carbamoyl phosphate -> N-Carbamoyl-L-aspartate + H+ + Phosphate | cytosol | 2.1.3.2 | WP_067128959.1 | -
DHORTS: Dihydroorotase | (S)-Dihydroorotate + H2O <-> N-Carbamoyl-L-aspartate + H+ | cytosol | 3.5.2.3 | WP_067128322.1 or WP_067142469.1 | -
CTPS2: CTP synthase (glutamine) | ATP + L-Glutamine + H2O + UTP -> ADP + CTP + L-Glutamate + 2 H+ + Phosphate | cytosol | 6.3.4.2 | WP_067128694.1 | -
DHORD2: Dihydoorotic acid dehydrogenase (quinone8) | (S)-Dihydroorotate + Ubiquinone-8 -> Orotate + Ubiquinol-8 | cytosol | - | WP_067137890.1 | -
ORPT: Orotate phosphoribosyltransferase | Orotidine 5'-phosphate + Diphosphate <-> Orotate + 5-Phospho-alpha-D-ribose 1-diphosphate | cytosol | 2.4.2.10 | WP_067137838.1 | -
GLUPRT: Glutamine phosphoribosyldiphosphate amidotransferase | L-Glutamine + H2O + 5-Phospho-alpha-D-ribose 1-diphosphate -> L-Glutamate + Diphosphate + 5-Phospho-beta-D-ribosylamine | cytosol | 2.4.2.14 | WP_067128550.1 or WP_067137905.1 | -
PRAGSr: Phosphoribosylglycinamide synthase | ATP + Glycine + 5-Phospho-beta-D-ribosylamine <-> ADP + N1-(5-Phospho-D-ribosyl)glycinamide + H+ + Phosphate | cytosol | 6.3.4.13 | WP_067137812.1 | -
DHORD5: Dihydroorotic acid (menaquinone-8) | (S)-Dihydroorotate + Menaquinone 8 -> Menaquinol 8 + Orotate | cytosol | - | WP_067137890.1 or (WP_067128330.1 and WP_067128333.1) | -
IMPD: IMP dehydrogenase | H2O + IMP + NAD+ -> H+ + NADH + Xanthosine 5'-phosphate | cytosol | 1.1.1.205 | WP_067128139.1 or WP_067130441.1 or WP_067134067.1 or WP_067135080.1 or (WP_067129937.1 and WP_067130441.1 and WP_067130617.1) | -
GMPS: GMP synthase | ATP + Ammonium + Xanthosine 5'-phosphate -> AMP + GMP + 2 H+ + Diphosphate | cytosol | 6.3.5.2 | WP_067138812.1 | -
GMPS2: GMP synthase | ATP + L-Glutamine + H2O + Xanthosine 5'-phosphate -> AMP + L-Glutamate + GMP + 2 H+ + Diphosphate | cytosol | 6.3.5.2 | WP_067129909.1 or WP_067138812.1 | -
OMPDC: Orotidine-5'-phosphate decarboxylase | H+ + Orotidine 5'-phosphate -> CO2 + UMP | cytosol | 4.1.1.23 | WP_067128336.1 | -
PRASCSi: Phosphoribosylaminoimidazolesuccinocarboxamide synthase | 5-amino-1-(5-phospho-D-ribosyl)imidazole-4-carboxylate + L-Aspartate + ATP -> (S)-2-[5-Amino-1-(5-phospho-D-ribosyl)imidazole-4-carboxamido]succinate + ADP + H+ + Phosphate | cytosol | 6.3.2.6 | WP_067137810.1 | -